One carbon pool by folate - Leptonychotes weddellii (Weddell seal)
KEGG pathway lww00670
Organism: Leptonychotes weddellii (Weddell seal) (Eukaryotes > Animals > Mammals > Carnivora)
The steps and any description are KEGG's general ones. This genome's genes are matched to them by orthology.
Class: Metabolism > Metabolism of cofactors and vitamins

C1-unit interconversion, eukaryotes (module M00141, complete in this genome):
1. Tetrahydrofolate <=> 5,10-Methylenetetrahydrofolate. 5,10-Methylenetetrahydrofolate + Glycine + H2O <=> Tetrahydrofolate + L-Serine (R00945, EC 2.1.2.1). Catalysed by glycine hydroxymethyltransferase: SHMT2 (102726305), SHMT1 (102733337).
2. 5,10-Methylenetetrahydrofolate <=> 5,10-Methenyltetrahydrofolate. 5,10-Methylenetetrahydrofolate + NAD+ <=> 5,10-Methenyltetrahydrofolate + NADH (R01218, EC 1.5.1.15). Catalysed by methylenetetrahydrofolate dehydrogenase(NAD+) / 5,10-methenyltetrahydrofolate cyclohydrolase: MTHFD2 (102726104), MTHFD2L (102739556).
3. 5,10-Methenyltetrahydrofolate <=> 10-Formyltetrahydrofolate. 5,10-Methenyltetrahydrofolate + H2O <=> 10-Formyltetrahydrofolate + H+ (R01655, EC 3.5.4.9). Catalysed by methylenetetrahydrofolate dehydrogenase(NAD+) / 5,10-methenyltetrahydrofolate cyclohydrolase: MTHFD2, MTHFD2L.
4. 10-Formyltetrahydrofolate <=> Tetrahydrofolate. Tetrahydrofolate + Formate + ATP <=> ADP + Orthophosphate + 10-Formyltetrahydrofolate (R00943, EC 6.3.4.3). Catalysed by monofunctional C1-tetrahydrofolate synthase, mitochondrial: MTHFD1L (102735769).

Methionine degradation (module M00035, complete in this genome):
1. L-Methionine => S-Adenosyl-L-methionine. Orthophosphate + Diphosphate + S-Adenosyl-L-methionine <=> ATP + L-Methionine + H2O (R00177, EC 2.5.1.6). Catalysed by S-adenosylmethionine synthetase: MAT2B (102728540), MAT1A (102744836), MAT2A (102746983).
2. S-Adenosyl-L-methionine => S-Adenosyl-L-homocysteine. S-Adenosyl-L-methionine + DNA cytosine <=> S-Adenosyl-L-homocysteine + 5-Methylcytosine in DNA (R04858, EC 2.1.1.37). Catalysed by DNA (cytosine-5)-methyltransferase 1: DNMT1 (102747422); DNA (cytosine-5)-methyltransferase 3: DNMT3A (102744513).
3. S-Adenosyl-L-homocysteine => L-Homocysteine. S-Adenosyl-L-homocysteine + H2O <=> Adenosine + L-Homocysteine (R00192, EC 3.13.2.1). Catalysed by adenosylhomocysteinase: AHCYL1 (102739833), AHCY (102741731), AHCYL2 (102745524).
4. L-Serine + L-Homocysteine => L-Cystathionine. L-Serine + L-Homocysteine <=> L-Cystathionine + H2O (R01290, EC 4.2.1.22). Catalysed by cystathionine beta-synthase: 102749825.

Betaine biosynthesis, choline => betaine (module M00555, complete in this genome):
1. Choline => Betaine aldehyde. Choline + Acceptor <=> Betaine aldehyde + Reduced acceptor (R01025, EC 1.1.99.1). Catalysed by choline dehydrogenase: CHDH (102730152).
2. Betaine aldehyde => Betaine. Betaine aldehyde + NAD+ + H2O <=> Betaine + NADH + 2 H+ (R02565, EC 1.2.1.8). Catalysed by aldehyde dehydrogenase family 7 member A1: ALDH7A1 (102744633). Alternatively: Betaine aldehyde + NADP+ + H2O <=> Betaine + NADPH + 2 H+ (R02566, EC 1.2.1.8). Catalysed by aldehyde dehydrogenase family 7 member A1: ALDH7A1.

Betaine metabolism, animals, betaine => glycine (module M00974, complete in this genome):
1. Betaine => N,N-Dimethylglycine. Betaine + L-Homocysteine <=> N,N-Dimethylglycine + L-Methionine (R02821, EC 2.1.1.5). Catalysed by betaine-homocysteine S-methyltransferase: BHMT (102732753).
2. N,N-Dimethylglycine => Sarcosine. N,N-Dimethylglycine + Tetrahydrofolate + Electron-transferring flavoprotein <=> Sarcosine + 5,10-Methylenetetrahydrofolate + Reduced electron-transferring flavoprotein (R01565, EC 1.5.8.4). Catalysed by dimethylglycine dehydrogenase: DMGDH (102732159).
3. Sarcosine => Glycine. Sarcosine + Tetrahydrofolate + Electron-transferring flavoprotein <=> Glycine + 5,10-Methylenetetrahydrofolate + Reduced electron-transferring flavoprotein (R00611, EC 1.5.8.3). Catalysed by sarcosine dehydrogenase: SARDH (102727859).

Further reactions:
- L-Cystathionine => L-Cysteine. L-Cystathionine + H2O <=> L-Cysteine + Ammonia + 2-Oxobutanoate (R01001, EC 4.4.1.1). Catalysed by cystathionine gamma-lyase: CTH (102727768).
- 5-Methyltetrahydrofolate <=> Tetrahydrofolate. 5-Methyltetrahydrofolate + L-Homocysteine <=> Tetrahydrofolate + L-Methionine (R00946, EC 2.1.1.13). Catalysed by 5-methyltetrahydrofolate--homocysteine methyltransferase: MTR (102729953).
- Tetrahydrofolate <=> 5,10-Methylenetetrahydrofolate. [Protein]-S8-aminomethyldihydrolipoyllysine + Tetrahydrofolate <=> Dihydrolipoylprotein + 5,10-Methylenetetrahydrofolate + Ammonia (R04125, EC 2.1.2.10). Catalysed by glycine cleavage system T protein (aminomethyltransferase): AMT (102750762).
- 5,10-Methylenetetrahydrofolate => 5-Methyltetrahydrofolate. 5-Methyltetrahydrofolate + NADP+ <=> 5,10-Methylenetetrahydrofolate + NADPH + H+ (R01224, EC 1.5.1.53). Catalysed by methylenetetrahydrofolate reductase (NADPH): MTHFR (102742884).
- 5,10-Methylenetetrahydrofolate <=> Dihydrofolate. dUMP + 5,10-Methylenetetrahydrofolate <=> Dihydrofolate + dTMP (R02101, EC 2.1.1.45). Catalysed by thymidylate synthase: TYMS (102745403).
- Dihydrofolate <=> Tetrahydrofolate. Tetrahydrofolate + NAD+ <=> Dihydrofolate + NADH + H+ (R00936, EC 1.5.1.3). Catalysed by dihydrofolate reductase: DHFR (102736733).
- Dihydrofolate <=> Tetrahydrofolate. Tetrahydrofolate + NADP+ <=> Dihydrofolate + NADPH + H+ (R00939, EC 1.5.1.3). Catalysed by dihydrofolate reductase: DHFR.
- 5,10-Methenyltetrahydrofolate => Folinic acid. Folinic acid <=> 5,10-Methenyltetrahydrofolate + H2O (R02300, EC 2.1.2.10). Catalysed by glycine cleavage system T protein (aminomethyltransferase): AMT.
- Folinic acid => 5,10-Methenyltetrahydrofolate. ATP + Folinic acid + H+ <=> ADP + Orthophosphate + 5,10-Methenyltetrahydrofolate (R02301, EC 6.3.3.2). Catalysed by 5-formyltetrahydrofolate cyclo-ligase: MTHFS (102726516).
- 5,10-Methenyltetrahydrofolate <=> 5-Formiminotetrahydrofolate. 5-Formiminotetrahydrofolate + H+ <=> 5,10-Methenyltetrahydrofolate + Ammonia (R02302, EC 4.3.1.4). Catalysed by glutamate formiminotransferase / formiminotetrahydrofolate cyclodeaminase: FTCD (102745500).
- 5-Formiminotetrahydrofolate <=> Tetrahydrofolate. 5-Formiminotetrahydrofolate + L-Glutamate <=> Tetrahydrofolate + N-Formimino-L-glutamate (R02287, EC 2.1.2.5). Catalysed by glutamate formiminotransferase / formiminotetrahydrofolate cyclodeaminase: FTCD.
- 5,10-Methenyltetrahydrofolate => Tetrahydrofolate. 5'-Phosphoribosylglycinamide + 5,10-Methenyltetrahydrofolate + H2O <=> 5'-Phosphoribosyl-N-formylglycinamide + Tetrahydrofolate (R04326, EC 2.1.2.2). Catalysed by phosphoribosylamine--glycine ligase / phosphoribosylglycinamide formyltransferase / phosphoribosylformylglycinamidine cyclo-ligase: GART (102750243).
- Folinic acid => Tetrahydrofolate. Folinic acid + L-Glutamate <=> Tetrahydrofolate + N-Formyl-L-glutamate (R03189, EC 2.1.2.5). Catalysed by glutamate formiminotransferase / formiminotetrahydrofolate cyclodeaminase: FTCD.
- 10-Formyltetrahydrofolate => Tetrahydrofolate. 10-Formyltetrahydrofolate + NADP+ + H2O <=> Tetrahydrofolate + CO2 + NADPH + H+ (R00941, EC 1.5.1.6). Catalysed by formyltetrahydrofolate dehydrogenase: ALDH1L1 (102746407), ALDH1L2 (102749777).
- 10-Formyltetrahydrofolate <=> Tetrahydrofolate. 10-Formyltetrahydrofolate + 5'-Phosphoribosylglycinamide <=> Tetrahydrofolate + 5'-Phosphoribosyl-N-formylglycinamide (R04325, EC 2.1.2.2). Catalysed by phosphoribosylamine--glycine ligase / phosphoribosylglycinamide formyltransferase / phosphoribosylformylglycinamidine cyclo-ligase: GART.
- 10-Formyltetrahydrofolate <=> Tetrahydrofolate. 10-Formyltetrahydrofolate + 1-(5'-Phosphoribosyl)-5-amino-4-imidazolecarboxamide <=> Tetrahydrofolate + 1-(5'-Phosphoribosyl)-5-formamido-4-imidazolecarboxamide (R04560, EC 2.1.2.3). Catalysed by phosphoribosylaminoimidazolecarboxamide formyltransferase / IMP cyclohydrolase: ATIC (102732985).
- Glycine + S-Adenosyl-L-methionine => Sarcosine + S-Adenosyl-L-homocysteine. S-Adenosyl-L-methionine + Glycine <=> S-Adenosyl-L-homocysteine + Sarcosine (R00367, EC 2.1.1.20). Catalysed by glycine N-methyltransferase: GNMT (102741887).
- L-Homocysteine => L-Methionine. S-Methyl-L-methionine + L-Homocysteine <=> 2 L-Methionine (R11063, EC 2.1.1.10). Catalysed by homocysteine S-methyltransferase: 102732451.
- Folate => Tetrahydrofolate. Tetrahydrofolate + 2 NAD+ <=> Folate + 2 NADH + 2 H+ (R00937, EC 1.5.1.3). Catalysed by dihydrofolate reductase: DHFR.
- Folate => Tetrahydrofolate. Tetrahydrofolate + 2 NADP+ <=> Folate + 2 NADPH + 2 H+ (R00940, EC 1.5.1.3). Catalysed by dihydrofolate reductase: DHFR.
- Folate <=> Dihydrofolate. Dihydrofolate + NAD+ <=> Folate + NADH + H+ (R02235, EC 1.5.1.3). Catalysed by dihydrofolate reductase: DHFR.
- Folate <=> Dihydrofolate. Dihydrofolate + NADP+ <=> Folate + NADPH + H+ (R02236, EC 1.5.1.3). Catalysed by dihydrofolate reductase: DHFR.

Other genes on the map:
- GLDC (102744339): glycine dehydrogenase (decarboxylating), mitochondrial [K00281; EC 1.4.4.2]
- DLD (102742532): dihydrolipoyl dehydrogenase, mitochondrial [K00382; EC 1.8.1.4]
- 102727873: glycine cleavage system H protein, mitochondrial-like [K02437]
- 102745708: LOW QUALITY PROTEIN: glycine cleavage system H protein, mitochondrial-like [K02437]
- 102746259: LOW QUALITY PROTEIN: glycine cleavage system H protein, mitochondrial-like [K02437]
- GCSH (102750781): glycine cleavage system H protein, mitochondrial [K02437]

Modules complete in this genome:
- Methionine degradation (M00035)
- C1-unit interconversion, eukaryotes (M00141)
- Cysteine biosynthesis, homocysteine + serine => cysteine (M00338)
- Betaine biosynthesis, choline => betaine (M00555)
- Glycine cleavage system (M00621)
- Betaine metabolism, animals, betaine => glycine (M00974)
